Siroheme biosynthesis in Halobacterium jilantaiense

Class: Porphyrin-containing compound metabolism. Proteins placed by automatic annotation (unreviewed entries).

Sub-pathway: sirohydrochlorin from precorrin-2
Step 1 of 1: precorrin-2 dehydrogenase (EC 1.3.1.76). Genes: SAMN04487945_2539 (A0A1I0QES2)
  precorrin-2 + NAD(+) = sirohydrochlorin + NADH + 2 H(+) [RHEA:15613]
